# MAPK signaling pathway - fly - Sinocyclocheilus grahami (golden-line barbel)
KEGG pathway sgh04013
Organism: Sinocyclocheilus grahami (golden-line barbel) (Eukaryotes > Animals > Fishes > Cypriniformes)
Genes are placed on KEGG's reference pathway by orthology. The organism may not use every step.
Class: Environmental Information Processing > Signal transduction

## Interactions and regulation (reference wiring, genes placed by orthology)
Key: -> activation, -| inhibition, => induced expression, =| repressed expression, --- binding, -+- dissociation, ..> indirect effect, -/- lost interaction, ... state change.
107554803 [EGFR]/107566457 [EGFR]/107599721 [EGFR] -> shc1/107582132 [SHC1]
shc1/107582132 [SHC1] -> 107553213 [SOS] group (107553213 [SOS], 107562482 [SOS], 107571995 [SOS], 107602966 [SOS])
107553213 [SOS] group -> 107549277 [KRAS] group (107549277 [KRAS], 107560753 [KRAS], 107567516 [KRAS], 107595236 [KRAS])
107549277 [KRAS] group -> braf/107560707 [BRAF]
braf/107560707 [BRAF] --- ywhaqa group (ywhaqa, 107550094 [YWHAB_Q_Z], 107552297 [YWHAB_Q_Z], 107566954 [YWHAB_Q_Z], 107570839 [YWHAB_Q_Z], 107573968 [YWHAB_Q_Z], 107579038 [YWHAB_Q_Z], 107584065 [YWHAB_Q_Z], 107592764 [YWHAB_Q_Z], 107594787 [YWHAB_Q_Z], 107595301 [YWHAB_Q_Z], 107595428 [YWHAB_Q_Z], 107601870 [YWHAB_Q_Z])
braf/107560707 [BRAF] phosphorylates 107583767 [MAP2K1]/107596971 [MAP2K1]
107583767 [MAP2K1]/107596971 [MAP2K1] phosphorylates 107567791 [ERK] group (107567791 [ERK], 107590568 [ERK], 107599134 [ERK], 107599610 [ERK])
107567791 [ERK] group -| 107551665 [CIC]/107554354 [CIC]; tle3a group (tle3a, 107553085 [GRO], 107557701 [GRO], 107583757 [GRO], 107586403 [GRO], 107593318 [GRO]); etv6/107568697 [ETV6_7] (phosphorylation)
107567791 [ERK] group phosphorylates ets1/107558554 [ETS1]
ets1/107558554 [ETS1] => prox1a
tle3a group =| nr2e1/107602776 [NR2E1]
107551665 [CIC]/107554354 [CIC] =| nr2e1/107602776 [NR2E1]
etv6/107568697 [ETV6_7] =| prox1a
rasa1a group (rasa1a, 107553923 [RASA1], 107588970 [RASA1], 107602079 [RASA1]) -| 107549277 [KRAS] group
ros1 -> grb2a group (grb2a, 107573530 [GRB2], 107583254 [GRB2], 107602286 [GRB2]); ptpn11a/107591094 [PTPN11]/107593936 [PTPN11]
grb2a group -> 107553213 [SOS] group
ptpn11a/107591094 [PTPN11]/107593936 [PTPN11] -> grb2a group
rasa3/107571979 [RASA3] -| 107549277 [KRAS] group
ppp2cb group (ppp2cb, ppp2cab, 107562914 [PPP2C], 107564119 [PPP2C], 107594878 [PPP2C], 107594920 [PPP2C]) dephosphorylates ksr2/107599618 [KSR2] and braf/107560707 [BRAF]
ksr2/107599618 [KSR2] --- ywhaqa group
ipo7/107584706 [IPO7] -> 107567791 [ERK] group
xpo1b group (xpo1b, 107553835 [XPO1], 107594337 [XPO1], 107598538 [XPO1]) -| etv6/107568697 [ETV6_7]
siah1/107580928 [SIAH1] --- tbl1xr1b group (tbl1xr1b, tbl1x, tbl1xr1a, 107557783 [TBL1], 107593802 [TBL1])
siah1/107580928 [SIAH1] -> ube2d4 group (ube2d4, ube2d2, ube2d1b, 107553913 [UBE2D], 107559289 [UBE2D], 107563169 [UBE2D], 107569418 [UBE2D], 107583697 [UBE2D], 107585246 [UBE2D], 107587054 [UBE2D], 107595736 [UBE2D], 107596568 [UBE2D])
107548283 [FRK]/107565439 [FRK]/107594142 [FRK] phosphorylates 107553698 [DOK2]/107586207 [DOK2]
107558752 [SRC]/107590469 [SRC] phosphorylates 107553698 [DOK2]/107586207 [DOK2]
107552789 [RREB1] -| june/107581481 [JUN]/107597804 [JUN]
june/107581481 [JUN]/107597804 [JUN] => 107565000 [BMP4]/107565007 [BMP4]/107577028 [BMP4]; pfn2b group (pfn2b, pfn1, 107559379 [PFN], 107566541 [PFN], 107566551 [PFN], 107593765 [PFN]); 107559105 [DUSP10]/107568217 [DUSP10]
107559105 [DUSP10]/107568217 [DUSP10] -| mapk10 group (mapk10, mapk8b, mapk8a, 107548633 [JNK], 107566214 [JNK], 107584639 [JNK], 107590058 [JNK]) (dephosphorylation)
mapk10 group phosphorylates june/107581481 [JUN]/107597804 [JUN]
mapk10 group -| etv6/107568697 [ETV6_7] (phosphorylation)
etv6/107568697 [ETV6_7] =| 107565000 [BMP4]/107565007 [BMP4]/107577028 [BMP4]; pfn2b group; 107559105 [DUSP10]/107568217 [DUSP10]
107556616 [RAC1]/107569188 [RAC1]/107596579 [RAC1] -> 107550600 [TNIK]/107590300 [TNIK]; map3k9/107553203 [MAP3K9]
107550600 [TNIK]/107590300 [TNIK] phosphorylates map3k9/107553203 [MAP3K9] and 107597461 [MAP3K7]/107601937 [MAP3K7]
107550600 [TNIK]/107590300 [TNIK] --- traf6/107562521 [TRAF6]/107596428 [TRAF6]
traf6/107562521 [TRAF6]/107596428 [TRAF6] --- 107597461 [MAP3K7]/107601937 [MAP3K7]
107597461 [MAP3K7]/107601937 [MAP3K7] phosphorylates map2k7/107602992 [MAP2K7] and map2k4b group (map2k4b, 107570719 [MAP2K4], 107575628 [MAP2K4], 107601595 [MAP2K4])
map2k4b group phosphorylates mapk10 group
map2k7/107602992 [MAP2K7] phosphorylates mapk10 group
map3k9/107553203 [MAP3K9] phosphorylates map2k7/107602992 [MAP2K7]
107550052 [PPM1B] group (107550052 [PPM1B], 107582773 [PPM1B], 107585253 [PPM1B], 107602505 [PPM1B]) -| map3k9/107553203 [MAP3K9]; 107597461 [MAP3K7]/107601937 [MAP3K7] (dephosphorylation)
cyldl group (cyldl, cyld2, cyld3, 107550272 [CYLD], 107551493 [CYLD], 107591203 [CYLD], 107594643 [CYLD]) -> traf6/107562521 [TRAF6]/107596428 [TRAF6]
tab2/107558968 [MAP3K7IP2] --- traf6/107562521 [TRAF6]/107596428 [TRAF6]; 107597461 [MAP3K7]/107601937 [MAP3K7]
107565000 [BMP4]/107565007 [BMP4]/107577028 [BMP4] -> bmpr1bb group (bmpr1bb, bmpr1ba, 107560828 [BMPR1B], 107564364 [BMPR1B])
bmpr1bb group ..> mapk14a group (mapk14a, mapk12a, mapk13, 107551519 [P38], 107555985 [P38], 107559857 [P38], 107570980 [P38], 107579544 [P38], 107579565 [P38], 107583837 [P38], 107583896 [P38], 107583972 [P38], 107591834 [P38], 107592575 [P38])
mapk14a group phosphorylates atf2 and mef2aa
mapk14a group => 107548568 [TBX2] (indirect effect)
atf2 => 107557982 [DUOX]/107589348 [DUOX]
mef2aa => sod2

## Genes
107558554: C-ets-1 [K02678]
ets1 (107590688): C-ets-1 [K02678]
107553213: son of sevenless [K03099]
107562482: son of sevenless [K03099]
107571995: son of sevenless [K03099]
107602966: son of sevenless [K03099]
107562521: TNF receptor-associated factor 6-like [K03175; EC 2.3.2.27]
traf6 (107596425): TNF receptor-associated factor 6 isoform X1 [K03175; EC 2.3.2.27]
107596428: TNF receptor-associated factor 6-like [K03175; EC 2.3.2.27]
etv6 (107561254): transcription factor ETV6 isoform X1 [K03211]
107568697: transcription factor ETV6-like [K03211]
107553923: Ras GTPase-activating protein 1 [K04352]
rasa1a (107557440): ras GTPase-activating protein 1 [K04352]
107588970: Ras GTPase-activating protein 1 [K04352]
107602079: Ras GTPase-activating protein 1 [K04352]
107554803: epidermal growth factor receptor-like isoform X1 [K04361; EC 2.7.10.1]
107566457: epidermal growth factor receptor-like [K04361; EC 2.7.10.1]
107599721: epidermal growth factor receptor-like [K04361; EC 2.7.10.1]
grb2a (107561023): growth factor receptor-bound protein 2 [K04364]
107573530: growth factor receptor-bound protein 2 [K04364]
107583254: growth factor receptor-bound protein 2 [K04364]
107602286: growth factor receptor-bound protein 2 [K04364]
107560707: serine/threonine-protein kinase B-raf-like [K04365; EC 2.7.11.1]
braf (107594271): serine/threonine-protein kinase B-raf isoform X1 [K04365; EC 2.7.11.1]
107583767: dual specificity mitogen-activated protein kinase kinase 1-like [K04368; EC 2.7.12.2]
107596971: dual specificity mitogen-activated protein kinase kinase 1 [K04368; EC 2.7.12.2]
107567791: mitogen-activated protein kinase 1-like [K04371; EC 2.7.11.24]
107590568: mitogen-activated protein kinase 1-like [K04371; EC 2.7.11.24]
107599134: mitogen-activated protein kinase 1-like [K04371; EC 2.7.11.24]
107599610: mitogen-activated protein kinase 1 [K04371; EC 2.7.11.24]
107562914: serine/threonine-protein phosphatase 2A catalytic subunit alpha isoform [K04382; EC 3.1.3.16]
107564119: serine/threonine-protein phosphatase 2A catalytic subunit beta isoform-like [K04382; EC 3.1.3.16]
ppp2cb (107573265): serine/threonine-protein phosphatase 2A catalytic subunit beta isoform [K04382; EC 3.1.3.16]
107594878: serine/threonine-protein phosphatase 2A catalytic subunit alpha isoform-like [K04382; EC 3.1.3.16]
107594920: serine/threonine-protein phosphatase 2A catalytic subunit alpha isoform-like [K04382; EC 3.1.3.16]
ppp2cab (107603261): serine/threonine-protein phosphatase 2A catalytic subunit alpha isoform [K04382; EC 3.1.3.16]
107556616: ras-related C3 botulinum toxin substrate 1 [K04392]
107569188: ras-related C3 botulinum toxin substrate 1-like [K04392]
107596579: ras-related C3 botulinum toxin substrate 1-like [K04392]
107558968: TAK1-binding protein 2 [K04404]
tab2 (107568749): TGF-beta-activated kinase 1 and MAP3K7-binding protein 2 isoform X1 [K04404]
107553203: mitogen-activated protein kinase kinase kinase 9-like isoform X1 [K04417; EC 2.7.11.25]
map3k9 (107602953): mitogen-activated protein kinase kinase kinase 9-like [K04417; EC 2.7.11.25]
107554152: mitogen-activated protein kinase kinase kinase 5-like [K04426; EC 2.7.11.25]
107556089: mitogen-activated protein kinase kinase kinase 5-like isoform X1 [K04426; EC 2.7.11.25]
map3k5 (107570516): mitogen-activated protein kinase kinase kinase 5-like [K04426; EC 2.7.11.25]
107588497: mitogen-activated protein kinase kinase kinase 5-like isoform X1 [K04426; EC 2.7.11.25]
107597461: mitogen-activated protein kinase kinase kinase 7-like isoform X1 [K04427; EC 2.7.11.25]
107601937: mitogen-activated protein kinase kinase kinase 7-like [K04427; EC 2.7.11.25]
107553172: mitogen-activated protein kinase kinase kinase 4-like [K04428; EC 2.7.11.25]
map3k4 (107602945): mitogen-activated protein kinase kinase kinase 4 isoform X1 [K04428; EC 2.7.11.25]
map2k4b (107556463): dual specificity mitogen-activated protein kinase kinase 4-like isoform X1 [K04430; EC 2.7.12.2]
107570719: dual specificity mitogen-activated protein kinase kinase 4-like isoform X1 [K04430; EC 2.7.12.2]
107575628: dual specificity mitogen-activated protein kinase kinase 4-like [K04430; EC 2.7.12.2]
107601595: dual specificity mitogen-activated protein kinase kinase 4 [K04430; EC 2.7.12.2]
map2k7 (107567797): dual specificity mitogen-activated protein kinase kinase 7 [K04431; EC 2.7.12.2]
107602992: dual specificity mitogen-activated protein kinase kinase 7-like [K04431; EC 2.7.12.2]
107548633: mitogen-activated protein kinase 8B isoform X1 [K04440; EC 2.7.11.24]
mapk10 (107565387): mitogen-activated protein kinase 10 isoform X1 [K04440; EC 2.7.11.24]
107566214: mitogen-activated protein kinase 9-like isoform X1 [K04440; EC 2.7.11.24]
mapk8b (107571265): mitogen-activated protein kinase 8 isoform X1 [K04440; EC 2.7.11.24]
107584639: mitogen-activated protein kinase 10-like [K04440; EC 2.7.11.24]
mapk8a (107588610): mitogen-activated protein kinase 8B isoform X1 [K04440; EC 2.7.11.24]
107590058: mitogen-activated protein kinase 9-like [K04440; EC 2.7.11.24]
mapk14a (107549963): mitogen-activated protein kinase 14A isoform X1 [K04441; EC 2.7.11.24]
107551519: mitogen-activated protein kinase 14-like [K04441; EC 2.7.11.24]
mapk12a (107553980): mitogen-activated protein kinase 12 [K04441; EC 2.7.11.24]
107555985: mitogen-activated protein kinase 14B-like [K04441; EC 2.7.11.24]
107559857: mitogen-activated protein kinase 14A-like isoform X1 [K04441; EC 2.7.11.24]
107570980: mitogen-activated protein kinase 13-like isoform X1 [K04441; EC 2.7.11.24]
107579544: mitogen-activated protein kinase 12-like [K04441; EC 2.7.11.24]
107579565: mitogen-activated protein kinase 11-like [K04441; EC 2.7.11.24]
107583837: mitogen-activated protein kinase 12-like [K04441; EC 2.7.11.24]
107583896: mitogen-activated protein kinase 12-like [K04441; EC 2.7.11.24]
107583972: mitogen-activated protein kinase 11-like [K04441; EC 2.7.11.24]
107591834: mitogen-activated protein kinase 14A-like isoform X1 [K04441; EC 2.7.11.24]
107592575: mitogen-activated protein kinase 14B-like [K04441; EC 2.7.11.24]
mapk13 (107598961): mitogen-activated protein kinase 13-like [K04441; EC 2.7.11.24]
june (107563389): transcription factor AP-1 [K04448]
107581481: transcription factor AP-1 [K04448]
107597804: transcription factor AP-1 [K04448]
atf2 (107600703): cyclic AMP-dependent transcription factor ATF-2 [K04450]
107550052: protein phosphatase 1B-like isoform X1 [K04461; EC 3.1.3.16]
107582773: protein phosphatase 1B-like isoform X1 [K04461; EC 3.1.3.16]
107585253: protein phosphatase 1B-like [K04461; EC 3.1.3.16]
107602505: protein phosphatase 1B-like [K04461; EC 3.1.3.16]
107553085: groucho [K04497]
107557701: groucho [K04497]
107583757: groucho [K04497]
107586403: groucho [K04497]
107593318: groucho [K04497]
tle3a (107596960): groucho [K04497]
siah1 (107549647): E3 ubiquitin-protein ligase Siah1-like isoform X1 [K04506; EC 2.3.2.27]
107580928: E3 ubiquitin-protein ligase Siah1 [K04506; EC 2.3.2.27]
107557783: F-box-like/WD repeat-containing protein TBL1XR1 [K04508]
tbl1xr1b (107568629): F-box-like/WD repeat-containing protein TBL1XR1 isoform X1 [K04508]
tbl1x (107570540): F-box-like/WD repeat-containing protein TBL1X [K04508]
107593802: F-box-like/WD repeat-containing protein TBL1XR1 [K04508]
tbl1xr1a (107600277): F-box-like/WD repeat-containing protein TBL1XR1 [K04508]
sod2 (107601573): superoxide dismutase [Mn], mitochondrial [K04564; EC 1.15.1.1]
107565000: bone morphogenetic protein 4-like [K04662]
107565007: bone morphogenetic protein 4-like [K04662]
107577028: bone morphogenetic protein 4-like [K04662]
ros1 (107583673): proto-oncogene tyrosine-protein kinase ROS [K05088; EC 2.7.10.1]
107558752: proto-oncogene tyrosine-protein kinase Src-like isoform X1 [K05704; EC 2.7.10.2]
107590469: proto-oncogene tyrosine-protein kinase Src isoform X1 [K05704; EC 2.7.10.2]
pfn2b (107551384): profilin-2-like isoform X1 [K05759]
107559379: profilin-2-like isoform X1 [K05759]
107566541: profilin-2-like [K05759]
107566551: profilin-2-like [K05759]
pfn1 (107573937): profilin-1-like [K05759]
107593765: profilin-2-like isoform X1 [K05759]
107582132: SHC-transforming protein 1 [K06279]
shc1 (107594952): SHC-transforming protein 1 isoform X1 [K06279]
107553913: ubiquitin-conjugating enzyme E2 D4-like [K06689; EC 2.3.2.23]
ube2d4 (107556230): ubiquitin-conjugating enzyme E2 D4 [K06689; EC 2.3.2.23]
107559289: ubiquitin-conjugating enzyme E2 D2 [K06689; EC 2.3.2.23]
107563169: ubiquitin-conjugating enzyme E2 D4 [K06689; EC 2.3.2.23]
107569418: ubiquitin-conjugating enzyme E2 D2-like [K06689; EC 2.3.2.23]
107583697: ubiquitin-conjugating enzyme E2 D4-like [K06689; EC 2.3.2.23]
107585246: ubiquitin-conjugating enzyme E2 D2-like isoform X1 [K06689; EC 2.3.2.23]
107587054: ubiquitin-conjugating enzyme E2 D2-like [K06689; EC 2.3.2.23]
ube2d2 (107589096): ubiquitin-conjugating enzyme E2 D2 isoform X1 [K06689; EC 2.3.2.23]
ube2d1b (107593498): ubiquitin-conjugating enzyme E2 D4-like [K06689; EC 2.3.2.23]
107595736: ubiquitin-conjugating enzyme E2 D2-like [K06689; EC 2.3.2.23]
107596568: ubiquitin-conjugating enzyme E2 D4-like isoform X1 [K06689; EC 2.3.2.23]
107591094: tyrosine-protein phosphatase non-receptor type 11-like isoform X1 [K07293; EC 3.1.3.48]
107593936: tyrosine-protein phosphatase non-receptor type 11-like isoform X1 [K07293; EC 3.1.3.48]
ptpn11a (107602222): tyrosine-protein phosphatase non-receptor type 11 [K07293; EC 3.1.3.48]
107549277: ras-like protein isoform X1 [K07827]
107560753: GTPase HRas-like [K07827]
107567516: GTPase HRas-like [K07827]
107595236: ras-like protein isoform X1 [K07827]
nr2e1 (107601200): nuclear receptor subfamily 2 group E member 1 [K08545]
107602776: nuclear receptor subfamily 2 group E member 1-like [K08545]
107550272: ubiquitin carboxyl-terminal hydrolase CYLD-like [K08601; EC 3.4.19.12]
107551493: ubiquitin carboxyl-terminal hydrolase CYLD-like isoform X1 [K08601; EC 3.4.19.12]
cyldl (107556989): ubiquitin carboxyl-terminal hydrolase CYLD-like [K08601; EC 3.4.19.12]
cyld2 (107563013): ubiquitin carboxyl-terminal hydrolase CYLD-like [K08601; EC 3.4.19.12]
cyld3 (107574178): ubiquitin carboxyl-terminal hydrolase CYLD-like [K08601; EC 3.4.19.12]
107591203: uncharacterized protein LOC107591203 [K08601; EC 3.4.19.12]
107594643: ubiquitin carboxyl-terminal hydrolase CYLD-like [K08601; EC 3.4.19.12]
107550600: TRAF2 and NCK-interacting protein kinase-like isoform X1 [K08840; EC 2.7.11.1]
107590300: TRAF2 and NCK-interacting protein kinase-like [K08840; EC 2.7.11.1]
107548283: tyrosine-protein kinase SRK2-like [K08892; EC 2.7.10.2]
107565439: tyrosine-protein kinase SRK2-like [K08892; EC 2.7.10.2]
107594142: tyrosine-protein kinase Src42A-like [K08892; EC 2.7.10.2]
mef2aa (107563069): MADS-box transcription enhancer factor 2A [K09260]
107548568: T-box transcription factor TBX2b-like [K10176]
107571979: Ras GTPase-activating protein 3 [K12380]
rasa3 (107574389): Ras GTPase-activating protein 3 [K12380]
107557982: dual oxidase 1-like [K13411; EC 1.6.3.1, 1.11.1.-]
107589348: dual oxidase 1-like [K13411; EC 1.6.3.1, 1.11.1.-]
bmpr1bb (107558980): bone morphogenetic protein receptor type-1B-like [K13578; EC 2.7.11.30]
107560828: bone morphogenetic protein receptor type-1B-like [K13578; EC 2.7.11.30]
107564364: bone morphogenetic protein receptor type-1B-like [K13578; EC 2.7.11.30]
bmpr1ba (107594551): bone morphogenetic protein receptor type-1B-like [K13578; EC 2.7.11.30]
107553835: exportin-1-like [K14290]
xpo1b (107583557): exportin-1 [K14290]
107594337: exportin-1-like [K14290]
107598538: exportin-1-like [K14290]
ywhaqa (107549101): 14-3-3 protein beta\/alpha-1-like [K16197]
107550094: 14-3-3 protein zeta-like [K16197]
107552297: 14-3-3 protein zeta-like [K16197]
107566954: 14-3-3 protein beta\/alpha-B-like [K16197]
107570839: 14-3-3 protein beta\/alpha-A-like [K16197]
107573968: 14-3-3 protein beta\/alpha-B [K16197]
107579038: 14-3-3 protein beta\/alpha-B-like [K16197]
107584065: 14-3-3 protein beta\/alpha-A [K16197]
107592764: 14-3-3 protein zeta\/delta-like [K16197]
107594787: 14-3-3 protein beta\/alpha-like [K16197]
107595301: 14-3-3 protein beta\/alpha-A-like [K16197]
107595428: 14-3-3 protein beta\/alpha-A-like [K16197]
107601870: 14-3-3 protein theta-like [K16197]
ksr2 (107599141): kinase suppressor of Ras 2 isoform X1 [K18529; EC 2.7.11.1]
107599618: kinase suppressor of Ras 2-like [K18529; EC 2.7.11.1]
107552789: ras-responsive element-binding protein 1-like isoform X1 [K20210]
prox1a (107592773): prospero homeobox protein 1-like [K20211]
107559105: dual specificity protein phosphatase 10-like [K20216; EC 3.1.3.16, 3.1.3.48]
107568217: dual specificity protein phosphatase 10-like [K20216; EC 3.1.3.16, 3.1.3.48]
ipo7 (107562800): importin-7 [K20223]
107584706: importin-7 [K20223]
107551665: protein capicua homolog [K20225]
107554354: protein capicua homolog isoform X1 [K20225]
107553698: docking protein 3-like [K20234]
107586207: uncharacterized protein LOC107586207 [K20234]
